A KEGG organism pathway
Organism: Sinomonas atrocyanea (Prokaryotes > Bacteria > Actinomycetota > Sinomonas)
Genes are placed on KEGG's reference pathway by orthology. The organism may not use every step.

Reactions
Dolichyl phosphate D-mannose + [Protein]-L-serine <=> Dolichyl phosphate + G13027 (R07620, EC 2.4.1.109). Catalysed by dolichyl-phosphate-mannose-protein mannosyltransferase: SA2016_1454.

The pathway described above: Other types of O-glycan biosynthesis - Sinomonas atrocyanea
KEGG pathway satk00514
Class: Metabolism > Glycan biosynthesis and metabolism

O-linked glycosylation is the attachment of monosaccharides to the hydroxyl groups of amino acids, mostly serine and threonine, and is found in eukaryotes, archaea and bacteria. O-glycans exhibit diverse types of modifications where the innermost monosaccharide is N-acetylgalactosamine (map00512), mannose in mammals (map00515), and others (this map) including N-acetylglucosamine, fucose, glucose, galactose, mannose in yeast and arabinose in plants.
